Pathway: RNA polymerase - Paenalcaligenes hominis
KEGG pathway phn03020
Organism: Paenalcaligenes hominis (Prokaryotes > Bacteria > Betaproteobacteria > Paenalcaligenes)
Derived from the reference map by orthology, which does not show that the pathway is active here.
Class: Genetic Information Processing > Transcription

## Genes
- PAEH1_08145: DNA-directed RNA polymerase subunit beta [K03043; EC 2.7.7.6]
- PAEH1_08140: DNA-directed RNA polymerase subunit beta' [K03046; EC 2.7.7.6]
- PAEH1_07895: DNA-directed RNA polymerase subunit alpha [K03040; EC 2.7.7.6]
- PAEH1_02250: DNA-directed RNA polymerase subunit omega [K03060; EC 2.7.7.6]
